Photodynamic therapy-induced NFE2L2 (NRF2) survival signaling
Rattus norvegicus pathway, WikiPathways WP3612
This pathway was inferred from Homo sapiens pathway WP3612.gpml (WP3612_r137768) with a 100.0% conversion rate.
Classified as: altered regulatory pathway; cancer

Photodynamic therapy may induce an antioxidant response mediated by NFE2L2.


Proteins on this pathway have targeted assays available via the CPTAC Assay Portal.

Interactions:
- (Mapk12, Mapk13, Mapk11, Mapk14) -> Nfe2l2
- Nfe2l2 -> Nfe2l2 [nucleus]
- Mapk8 -> Nfe2l2
- (Keap1, Nfe2l2) -> Nfe2l2
- (Jun, Fos, Nfe2l2) drives transcription or translation of Multidrug resistance (Abcg3l2, Abcc3, Abcc2, Abcc4, Abcc6)
- (Jun, Fos, Nfe2l2) drives transcription or translation of Antioxidant synthesis/recycling (Gclm, Gclc, GSTP1, Hmox1)
- (Jun, Fos, Nfe2l2) drives transcription or translation of Neutralization of toxins (Ephx1, Cesl1 (Ces1d), Nqo2, SRXN1, Nqo1)

Also drawn, without a connecting line: Keap1 {OH}

Genes and proteins (23): Gclm, Gclc, GSTP1, Jun, Abcg3l2, Fos, Abcc3, Abcc2, Keap1, Abcc4, Abcc6, Hmox1, Mapk12, Mapk13, Mapk11, Nfe2l2, Mapk14, Mapk8, Ephx1, Ces1d, Nqo2, Srxn1, Nqo1

Diagram labels: ROS; Gene transcription
References:
- Broekgaarden M et al. (2015) Tumor cell survival pathways activated by photodynamic therapy: a molecular basis for pharmacological inhibition strategies. Cancer Metastasis Rev. PMID 26516076
- Weijer R et al. (2015) Low-power photodynamic therapy induces survival signaling in perihilar cholangiocarcinoma cells. BMC Cancer. PMID 26705830